A KEGG organism pathway
Organism: Spiroplasma helicoides (Prokaryotes > Bacteria > Mycoplasmatota > Spiroplasma)
Derived from the reference map by orthology, which does not show that the pathway is active here.

## Reaction sequence 1 (genes listed for only part of it)
Step 1: L-Methionine => S-Adenosyl-L-methionine. Orthophosphate + Diphosphate + S-Adenosyl-L-methionine <=> ATP + L-Methionine + H2O (R00177, EC 2.5.1.6). Catalysed by S-adenosylmethionine synthetase: metK (SHELI_v1c07520).
Step 2: S-Adenosyl-L-methionine => S-Adenosyl-L-homocysteine. S-Adenosyl-L-methionine + DNA cytosine <=> S-Adenosyl-L-homocysteine + 5-Methylcytosine in DNA (R04858, EC 2.1.1.37). Catalysed by DNA (cytosine-5)-methyltransferase 1: dcm (SHELI_v1c03530).
Step 3: S-Adenosyl-L-homocysteine => L-Homocysteine. Reaction R00192. No gene is listed for this step.
Step 4: L-Serine + L-Homocysteine => L-Cystathionine. Reaction R01290. No gene is listed for this step.

## Further reactions
- 5'-Methylthioadenosine => 5-Methylthio-D-ribose. 5'-Methylthioadenosine + H2O <=> Adenine + 5-Methylthio-D-ribose (R01401, EC 3.2.2.9). Catalysed by adenosylhomocysteine nucleosidase: mtnN (SHELI_v1c06580).
- L-Cystathionine => L-Homocysteine. L-Cystathionine + H2O <=> L-Homocysteine + Ammonia + Pyruvate (R01286, EC 4.4.1.13). Catalysed by cysteine-S-conjugate beta-lyase: patB (SHELI_v1c05560).
- S-Adenosyl-L-homocysteine => S-Ribosyl-L-homocysteine. S-Adenosyl-L-homocysteine + H2O <=> S-Ribosyl-L-homocysteine + Adenine (R00194, EC 3.2.2.9). Catalysed by adenosylhomocysteine nucleosidase: mtnN.
- L-Cysteine <=> Pyruvate. L-Cysteine + H2O <=> Hydrogen sulfide + Pyruvate + Ammonia (R00782, EC 4.4.1.13). Catalysed by cysteine-S-conjugate beta-lyase: patB.
- Mercaptopyruvate => 3-Mercaptolactate. 3-Mercaptolactate + NAD+ <=> Mercaptopyruvate + NADH + H+ (R03104, EC 1.1.1.27). Catalysed by L-lactate dehydrogenase: ldh (SHELI_v1c00920).
- L-Cystine => Thiocysteine. L-Cystine + H2O <=> Pyruvate + Ammonia + Thiocysteine (R02408, EC 4.4.1.13). Catalysed by cysteine-S-conjugate beta-lyase: patB.

The pathway described above: Cysteine and methionine metabolism - Spiroplasma helicoides
KEGG pathway shj00270
Class: Metabolism > Amino acid metabolism
